A KEGG organism pathway
Organism: Microlunatus phosphovorus (Prokaryotes > Bacteria > Actinomycetota > Microlunatus)
Genes are placed on KEGG's reference pathway by orthology. The organism may not use every step.

## Reaction sequence 1 (genes listed for only part of it)
1) L-Aspartate => 4-Phospho-L-aspartate. ATP + L-Aspartate <=> ADP + 4-Phospho-L-aspartate (R00480, EC 2.7.2.4). Catalysed by aspartate kinase: ask (MLP_50330).
2) 4-Phospho-L-aspartate => L-Aspartate 4-semialdehyde. L-Aspartate 4-semialdehyde + Orthophosphate + NADP+ <=> 4-Phospho-L-aspartate + NADPH + H+ (R02291, EC 1.2.1.11). Catalysed by aspartate-semialdehyde dehydrogenase: asd (MLP_48150).
3) L-Aspartate 4-semialdehyde <=> L-Homoserine. L-Homoserine + NAD+ <=> L-Aspartate 4-semialdehyde + NADH + H+ (R01773, EC 1.1.1.3). Catalysed by homoserine dehydrogenase: hom (MLP_30370). Alternatively: L-Homoserine + NADP+ <=> L-Aspartate 4-semialdehyde + NADPH + H+ (R01775, EC 1.1.1.3). Catalysed by homoserine dehydrogenase: hom.
4) L-Homoserine <=> O-Succinyl-L-homoserine. Succinyl-CoA + L-Homoserine <=> CoA + O-Succinyl-L-homoserine (R01777, EC 2.3.1.46). Catalysed by homoserine O-acetyltransferase/O-succinyltransferase: metX (MLP_13170).
5) O-Succinyl-L-homoserine => L-Cystathionine. O-Succinyl-L-homoserine + L-Cysteine <=> L-Cystathionine + Succinate (R03260, EC 2.5.1.48). Catalysed by cystathionine gamma-synthase: MLP_20990, metB (MLP_44110).
6) From the product of step 3: L-Homoserine => O-Phospho-L-homoserine. ATP + L-Homoserine <=> ADP + O-Phospho-L-homoserine (R01771, EC 2.7.1.39). Catalysed by homoserine kinase: thrB (MLP_30350).
7) O-Phospho-L-homoserine => L-Cystathionine. Reaction R13363. No gene is listed for this step.
8) L-Cystathionine => L-Homocysteine. L-Cystathionine + H2O <=> L-Homocysteine + Ammonia + Pyruvate (R01286, EC 4.4.1.13). Catalysed by cysteine-S-conjugate beta-lyase: metC (MLP_04900).
9) L-Homocysteine => L-Methionine. 5-Methyltetrahydrofolate + L-Homocysteine <=> Tetrahydrofolate + L-Methionine (R00946, EC 2.1.1.13). Catalysed by 5-methyltetrahydrofolate--homocysteine methyltransferase: metH (MLP_26220). Alternatively: 5-Methyltetrahydropteroyltri-L-glutamate + L-Homocysteine <=> Tetrahydropteroyltri-L-glutamate + L-Methionine (R04405, EC 2.1.1.14). Catalysed by 5-methyltetrahydropteroyltriglutamate--homocysteine methyltransferase: metE (MLP_24460).

## Reaction sequence 2
1) L-Methionine => S-Adenosyl-L-methionine. Orthophosphate + Diphosphate + S-Adenosyl-L-methionine <=> ATP + L-Methionine + H2O (R00177, EC 2.5.1.6). Catalysed by S-adenosylmethionine synthetase: metK (MLP_26310).
2) S-Adenosyl-L-methionine => S-Adenosyl-L-homocysteine. S-Adenosyl-L-methionine + DNA cytosine <=> S-Adenosyl-L-homocysteine + 5-Methylcytosine in DNA (R04858, EC 2.1.1.37). Catalysed by DNA (cytosine-5)-methyltransferase 1: MLP_11490, MLP_37780.
3) S-Adenosyl-L-homocysteine => L-Homocysteine. S-Adenosyl-L-homocysteine + H2O <=> Adenosine + L-Homocysteine (R00192, EC 3.13.2.1). Catalysed by adenosylhomocysteinase: ahcY (MLP_39160).
4) L-Serine + L-Homocysteine => L-Cystathionine. L-Serine + L-Homocysteine <=> L-Cystathionine + H2O (R01290, EC 4.2.1.22). Catalysed by cystathionine beta-synthase: cbs (MLP_44570).

## Reaction sequence 3
1) L-Serine <=> O-Acetyl-L-serine. L-Serine + Acetyl-CoA <=> O-Acetyl-L-serine + CoA (R00586, EC 2.3.1.30). Catalysed by serine O-acetyltransferase: cysE (MLP_48610).
2) O-Acetyl-L-serine + Hydrogen sulfide => L-Cysteine. O-Acetyl-L-serine + Hydrogen sulfide <=> L-Cysteine + Acetate (R00897, EC 2.5.1.47). Catalysed by cysteine synthase: MLP_22980.

## Further reactions
- Methanethiol => L-Methionine. O-Acetyl-L-homoserine + Methanethiol <=> L-Methionine + Acetate (R00651, EC 2.5.1.49). Catalysed by O-acetylhomoserine (thiol)-lyase: metY (MLP_13160).
- L-Homocysteine => L-Methionine. S-Methyl-L-methionine + L-Homocysteine <=> 2 L-Methionine (R11063, EC 2.1.1.10). Catalysed by homocysteine S-methyltransferase: mmuM (MLP_51640).
- L-Homoserine => O-Acetyl-L-homoserine. Acetyl-CoA + L-Homoserine <=> CoA + O-Acetyl-L-homoserine (R01776, EC 2.3.1.31). Catalysed by homoserine O-acetyltransferase/O-succinyltransferase: metX.
- O-Acetyl-L-homoserine => L-Homocysteine. O-Acetyl-L-homoserine + Hydrogen sulfide <=> L-Homocysteine + Acetate (R01287, EC 2.5.1.49). Catalysed by O-acetylhomoserine (thiol)-lyase: metY.
- O-Acetyl-L-homoserine => L-Homocysteine. O-Acetyl-L-homoserine + Thiosulfate + Thioredoxin + H+ <=> L-Homocysteine + Sulfite + Thioredoxin disulfide + Acetate (R02026). Catalysed by cystathionine gamma-synthase: MLP_20990, metB; O-acetylhomoserine (thiol)-lyase: metY.
- O-Acetyl-L-homoserine => L-Cystathionine. O-Acetyl-L-homoserine + L-Cysteine <=> L-Cystathionine + Acetate (R03217, EC 2.5.1.48). Catalysed by cystathionine gamma-synthase: MLP_20990, metB.
- O-Succinyl-L-homoserine => 2-Oxobutanoate. O-Succinyl-L-homoserine + H2O <=> 2-Oxobutanoate + Succinate + Ammonia (R00999, EC 2.5.1.48). Catalysed by cystathionine gamma-synthase: MLP_20990, metB.
- 2-Oxobutanoate <=> (S)-2-Aminobutanoate. (S)-2-Aminobutanoate + 2-Oxoglutarate <=> 2-Oxobutanoate + L-Glutamate (R10991, EC 2.6.1.42). Catalysed by branched-chain amino acid aminotransferase: MLP_23400, ilvE (MLP_18080).
- O-Succinyl-L-homoserine => L-Homocysteine. O-Succinyl-L-homoserine + Hydrogen sulfide <=> L-Homocysteine + Succinate (R01288, EC 2.5.1.48). Catalysed by cystathionine gamma-synthase: MLP_20990, metB.
- L-Cysteine <=> Pyruvate. L-Cysteine + H2O <=> Hydrogen sulfide + Pyruvate + Ammonia (R00782, EC 4.4.1.13). Catalysed by cysteine-S-conjugate beta-lyase: metC.
- 3-Sulfino-L-alanine => 3-Sulfinylpyruvate. 3-Sulfino-L-alanine + 2-Oxoglutarate <=> 3-Sulfinylpyruvate + L-Glutamate (R02619, EC 2.6.1.1). Catalysed by aspartate aminotransferase: aspC (MLP_19830), aspC (MLP_19820).
- Mercaptopyruvate => Pyruvate. Mercaptopyruvate + Thioredoxin <=> Hydrogen sulfide + Pyruvate + Thioredoxin disulfide (R03105, EC 2.8.1.2). Catalysed by thiosulfate/3-mercaptopyruvate sulfurtransferase: sseA (MLP_22270), MLP_47660.
- L-Cysteine <=> Mercaptopyruvate. L-Cysteine + 2-Oxoglutarate <=> Mercaptopyruvate + Glutamate (R00896, EC 2.6.1.1). Catalysed by aspartate aminotransferase: aspC.
- L-Cysteate <=> 3-Sulfopyruvate. L-Cysteate + 2-Oxoglutarate <=> 3-Sulfopyruvate + L-Glutamate (R02433, EC 2.6.1.1). Catalysed by aspartate aminotransferase: aspC.
- L-Cystine => Thiocysteine. L-Cystine + H2O <=> Pyruvate + Ammonia + Thiocysteine (R02408, EC 4.4.1.13). Catalysed by cysteine-S-conjugate beta-lyase: metC.
- L-Serine => Dehydroalanine. L-Serine <=> Dehydroalanine + H2O (R00590, EC 4.3.1.17). Catalysed by L-serine dehydratase: sdaA (MLP_20800).
- O-Phospho-L-serine <=> 3-Phosphonooxypyruvate. O-Phospho-L-serine + 2-Oxoglutarate <=> 3-Phosphonooxypyruvate + L-Glutamate (R04173, EC 2.6.1.52). Catalysed by phosphoserine aminotransferase: serC (MLP_46140).
- 3-Phosphonooxypyruvate <=> 3-Phospho-D-glycerate. 3-Phospho-D-glycerate + NAD+ <=> 3-Phosphonooxypyruvate + NADH + H+ (R01513, EC 1.1.1.95). Catalysed by D-3-phosphoglycerate dehydrogenase / 2-oxoglutarate reductase: serA (MLP_31030).
- O-Phospho-L-serine => L-Cysteine. O-Phospho-L-serine + Hydrogen sulfide <=> L-Cysteine + Orthophosphate (R07274, EC 2.5.1.47). Catalysed by cysteine synthase: MLP_22980.
- 1-Aminocyclopropane-1-carboxylate => 2-Oxobutanoate. 1-Aminocyclopropane-1-carboxylate + H2O <=> 2-Oxobutanoate + Ammonia (R00997, EC 3.5.99.7). Catalysed by 1-aminocyclopropane-1-carboxylate deaminase: MLP_08180.
- (S)-3-Sulfolactate <=> 3-Sulfopyruvate. (S)-3-Sulfolactate + NAD+ <=> 3-Sulfopyruvate + NADH + H+ (R05693, EC 1.1.1.310). Catalysed by (S)-sulfolactate dehydrogenase: MLP_21630.
- (2R)-3-Sulfolactate <=> 3-Sulfopyruvate. (2R)-3-Sulfolactate + NAD+ <=> 3-Sulfopyruvate + NADH + H+ (R07136, EC 1.1.1.37). Catalysed by malate dehydrogenase: mdh (MLP_12700).
- (2R)-3-Sulfolactate <=> 3-Sulfopyruvate. (2R)-3-Sulfolactate + NADP+ <=> 3-Sulfopyruvate + NADPH + H+ (R07137, EC 1.1.1.338). Catalysed by (2R)-3-sulfolactate dehydrogenase (NADP+): MLP_09960, MLP_21640.
- (2R)-3-Sulfolactate => HSO3- + Pyruvate. (2R)-3-Sulfolactate <=> Pyruvate + HSO3- (R07633, EC 4.4.1.24). Catalysed by (2R)-sulfolactate sulfo-lyase subunit alpha: MLP_21600; (2R)-sulfolactate sulfo-lyase subunit beta: MLP_21610.

## Compounds on the reference map, across all species
S-Adenosyl-L-methionine; S-Adenosyl-L-homocysteine; Pyruvate; L-Alanine; L-Aspartate; Glutathione; Sulfate; L-Serine; L-Methionine; Sulfite; L-Cysteine; 2-Oxobutanoate; L-Homocysteine; 5'-Methylthioadenosine; 3-Phospho-D-glycerate; L-Homoserine; Hydrogen sulfide; Methanethiol; L-Aspartate 4-semialdehyde; L-Cystine; L-Cysteate; 3-Sulfino-L-alanine; D-Cysteine; Mercaptopyruvate; O-Acetyl-L-serine; O-Phospho-L-serine; O-Acetyl-L-homoserine; O-Succinyl-L-homoserine; S-Adenosylmethioninamine; 4-Methylthio-2-oxobutanoic acid; 1-Aminocyclopropane-1-carboxylate; L-Homocystine; Thiocysteine; Dehydroalanine; L-Cystathionine; (S)-2-Aminobutanoate; L-Methionine S-oxide; 4-Phospho-L-aspartate; 5-Methylthio-D-ribose; N-Formylmethionine; 3-Phosphonooxypyruvate; S-Inosyl-L-homocysteine; S-Ribosyl-L-homocysteine; S-Methyl-5-thio-D-ribose 1-phosphate; S-Methyl-5-thio-D-ribulose 1-phosphate; Nicotianamine; Aminoacyl-L-methionine; S-Glutathionyl-L-cysteine; 3-Sulfinylpyruvate; 3-Sulfopyruvate; 3-Mercaptolactate; S-Sulfo-L-cysteine; Ethylene; 3-(Methylthio)propanoate; Sulfur dioxide; 1-Deoxy-D-xylulose 5-phosphate; HSO3-; (S)-3-Sulfolactate; (2R)-3-Sulfolactate; 1,2-Dihydroxy-5-(methylthio)pent-1-en-3-one; 2,3-Diketo-5-methylthiopentyl-1-phosphate; 2-Hydroxy-3-keto-5-methylthiopentenyl-1-phosphate; N-Acyl-L-homoserine lactone; 5'-S-Methyl-5'-thioinosine; gamma-L-Glutamyl-L-2-aminobutyrate; Ophthalmate; S-Methyl-1-thio-D-xylulose 5-phosphate

Name of this pathway: Cysteine and methionine metabolism - Microlunatus phosphovorus
KEGG pathway mph00270
Class: Metabolism > Amino acid metabolism

Cysteine and methionine are sulfur-containing amino acids. Cysteine is synthesized from serine through different pathways in different organism groups. In bacteria and plants, cysteine is converted from serine (via acetylserine) by transfer of hydrogen sulfide. In animals, methionine-derived homocysteine is used as sulfur source and its condensation product with serine (cystathionine) is converted to cysteine. Cysteine is metabolized to pyruvate in multiple routes. Methionine is an essential amino acid, which animals cannot synthesize. In bacteria and plants, methionine is synthesized from aspartate. S-Adenosylmethionine (SAM), synthesized from methionine and ATP, is a methyl group donor in many important transfer reactions including DNA methylation for regulation of gene expression. SAM may also be used to regenerate methionine in the methionine salvage pathway.

## Modules complete in this genome
- Cysteine biosynthesis, serine => cysteine (M00021)
- Methionine degradation (M00035)
- Methionine biosynthesis, aspartate => homoserine => methionine (M00017)

## Related pathways
- Glycolysis / Gluconeogenesis; Alanine, aspartate and glutamate metabolism; Glycine, serine and threonine metabolism; Valine, leucine and isoleucine biosynthesis; Taurine and hypotaurine metabolism; Glutathione metabolism; Pyruvate metabolism; Propanoate metabolism; Pantothenate and CoA biosynthesis; Terpenoid backbone biosynthesis; Sulfur metabolism
